Aminobenzoate degradation in Gordonia sp. KTR9
Subsystem of Path2Models BMID000000142228, a genome-scale metabolic model of Gordonia sp. KTR9. It holds 9 reactions and 23 genes.
The model assigns no subsystems; reactions are grouped by the KEGG pathway of their KEGG reaction, so a group may be only a fragment of its pathway. Arrows are two-way because the pipeline did not curate directions.

1. (S)-3-Hydroxybutanoyl-CoA hydro-lyase (MNXR1863_i), EC 4.2.1.-, 4.2.1.116, 4.2.1.17, 4.2.1.55
   H2O + crotonoyl-CoA(4-) <=> (S)-3-hydroxybutanoyl-CoA(4-)  (intracellular)
   Genes: KTR9_0175 or KTR9_0809 or KTR9_0830 or KTR9_1186 or KTR9_1444 or KTR9_1448 or KTR9_2355 or KTR9_2617 or KTR9_2789 or KTR9_3312 or KTR9_3893 or KTR9_3913 or KTR9_4097 or KTR9_4098 or KTR9_4352 or KTR9_4411

2. 4-Nitrophenyl phosphate phosphohydrolase (MNXR6332_i), EC 3.1.3.1, 3.1.3.2, 3.1.3.41
   H2O + 4-nitrophenyl phosphate <=> H(+) + 4-nitrophenolate + phosphate  (intracellular)
   Genes: KTR9_0319 or KTR9_1614 or KTR9_2105

3. Benzoyl phosphate phosphohydrolase (MNXR59251_i), EC 3.6.1.7
   H2O + Benzoyl phosphate <=> 2 H(+) + benzoate + phosphate  (intracellular)
   Genes: KTR9_2006

4. Acylamide aminohydrolase (MNXR9831_i), EC 3.5.1.13, 3.5.1.4, 3.5.5.1
   H2O + benzamide <=> NH4(+) + benzoate  (intracellular)
   Genes: KTR9_0589

5. Anthranilate,NADH:oxygen oxidoreductase (1,2-hydroxylating, deaminating, decarboxylating) (MNXR6101_i), EC 1.14.12.1
   3 H(+) + NADH(2-) + anthranilate + dioxygen <=> CO(2) + NH4(+) + catechol + NAD(+)  (intracellular)
   Genes: KTR9_1262

6. Anthranilate,NADPH:oxygen oxidoreductase (1,2-hydroxylating, deaminating, decarboxylating) (MNXR5836_i), EC 1.14.12.1
   3 H(+) + anthranilate + dioxygen + NADPH <=> CO(2) + NH4(+) + catechol + NADP(+)  (intracellular)
   Genes: KTR9_1262

7. vanillate:oxygen oxidoreductase (demethylating) (MNXR5340_i), EC 1.14.13.82
   H2O + 3,4-dihydroxybenzoate + formaldehyde + NAD(+) <=> H(+) + NADH(2-) + dioxygen + vanillate  (intracellular)
   Genes: KTR9_1761

8. R07668 (MNXR60471_i), EC 2.1.1.-
   H(+) + cob(I)alamin + vanillate <=> 3,4-dihydroxybenzoate + Methylcobalamin  (intracellular)
   Genes: KTR9_1761

9. RXN-2.c (MNXR22490_i), EC 2.1.1.-
   3,4-dihydroxybenzoate + 5-methyltetrahydrofolate(2-) <=> (6S)-5,6,7,8-tetrahydrofolate + vanillate  (intracellular)
   Genes: KTR9_1761

Genes: KTR9_0175, KTR9_0809, KTR9_0830, KTR9_1186, KTR9_1444, KTR9_1448, KTR9_2355, KTR9_2617, KTR9_2789, KTR9_3312, KTR9_3893, KTR9_3913, KTR9_4097, KTR9_4098, KTR9_4352, KTR9_4411, KTR9_0319, KTR9_1614, KTR9_2105, KTR9_1761, KTR9_1262, KTR9_2006, KTR9_0589